Alpha-ribazole biosynthesis in Mediterraneibacter torques

Class: Nucleoside biosynthesis. Proteins placed by automatic annotation (unreviewed entries).

Sub-pathway: alpha-ribazole from 5,6-dimethylbenzimidazole
Step 1 of 2: nicotinate-nucleotide--dimethylbenzimidazole phosphoribosyltransferase (EC 2.4.2.21). Genes: cobT (RTSSTS7063_01148, A0A564TB81)
  5,6-dimethylbenzimidazole + nicotinate beta-D-ribonucleotide = alpha-ribazole 5'-phosphate + nicotinate + H(+) [RHEA:11196]
